Organism: Paucilactobacillus nenjiangensis. Proteins placed by automatic annotation (unreviewed entries).

Sub-pathway: L-valine from pyruvate
Step 3 of 4: dihydroxy-acid dehydratase (EC 4.2.1.9). Genes: ilvD (F0161_02685, A0A5P1X3I9)
  (2R,3R)-2,3-dihydroxy-3-methylpentanoate = (S)-3-methyl-2-oxopentanoate + H2O [RHEA:27694]
  (2R)-2,3-dihydroxy-3-methylbutanoate = 3-methyl-2-oxobutanoate + H2O [RHEA:24809]
Step 4 of 4: branched-chain-amino-acid transaminase (EC 2.6.1.42). Genes: F0161_08630 (A0A5P1X254)
  L-valine + 2-oxoglutarate = 3-methyl-2-oxobutanoate + L-glutamate [RHEA:24813]
  L-leucine + 2-oxoglutarate = 4-methyl-2-oxopentanoate + L-glutamate [RHEA:18321]
  L-isoleucine + 2-oxoglutarate = (S)-3-methyl-2-oxopentanoate + L-glutamate [RHEA:24801]

Pathway: L-valine biosynthesis (amino-acid biosynthesis) in Paucilactobacillus nenjiangensis.
